Carbohydrates and related molecules in Pseudomonas hussainii JCM 19513
Subsystem of EMBL GEMs Pseudomonas hussainii JCM 19513, a genome-scale metabolic model of Pseudomonas hussainii JCM 19513. It holds 7 reactions and 3 genes.
The model file names no subsystems; reactions are grouped by the subsystem or pathway that their identifiers have in BiGG, VMH, KEGG or MetaCyc, so a group may be only a fragment of its pathway.

reaction | equation | compartment | EC | gene rule | PMID
Beta glucosidase  cellobiose | H2O + Cellobiose -> 2 D-Glucose | extracellular space | 3.2.1.21, 3.2.1.74 | WP_074866389.1 | -
Beta glucosidase  methyl alpha D glucoside | H2O + Alpha Methyl D glucoside -> D-Glucose + Methanol | extracellular space | 3.2.1.21 | WP_074866389.1 | -
Beta glucosidase | H2O + Beta Methylglucoside -> D-Glucose + Methanol | extracellular space | 3.2.1.21 | WP_074866389.1 | -
FORAMD | H2O + Formamide -> Formate + Ammonium | cytosol | 3.5.1.49 | - | -
Glyoxalate carboligase | 2 Glyoxylate + H+ -> CO2 + 2 Hydroxy 3 oxopropanoate | cytosol | 4.1.1.47 | - | -
2 hydroxy 3 oxopropionate reductase  NAD | (R)-Glycerate + Nicotinamide adenine dinucleotide <-> H+ + Nicotinamide adenine dinucleotide - reduced + 2 Hydroxy 3 oxopropanoate | cytosol | 1.1.1, 1.1.1.60 | WP_074868922.1 | -
Maltodextrin glucosidase  dextrin | 2 H2O + Dextrin -> 2 D-Glucose | cytosol | - | WP_074866811.1 | -